Organism: Actinomyces radicidentis. Proteins placed by automatic annotation (unreviewed entries).

Sub-pathway: D-ribose 5-phosphate from beta-D-ribopyranose
Step 2 of 2: ribokinase (EC 2.7.1.15). Genes: rbsK (AXF14_05800, A0A0X8JE58)
  D-ribose + ATP = D-ribose 5-phosphate + ADP + H(+) [RHEA:13697]

Not placed at a step:
Member: deoxyribokinase (EC 2.7.1.229). Genes: deoK (AXF14_03725, A0A109W2B4)
  2-deoxy-D-ribose + ATP = 2-deoxy-D-ribose 5-phosphate + ADP + H(+) [RHEA:30871]

Pathway: D-ribose degradation (carbohydrate metabolism) in Actinomyces radicidentis.
